Pyrroloquinoline quinone biosynthesis in Pseudomonas frederiksbergensis

Class: Cofactor biosynthesis. Proteins placed by automatic annotation (unreviewed entries).

Member: pyrroloquinoline-quinone synthase (EC 1.3.3.11). Genes: pqqC (BLL42_16325, A0A1J0EMQ1), pqqC (BK666_21825, A0A423JYK1), pqqC (BK666_05340, A0A423KDQ7)
  6-(2-amino-2-carboxyethyl)-7,8-dioxo-1,2,3,4,7,8-hexahydroquinoline-2,4-dicarboxylate + 3 O2 = pyrroloquinoline quinone + 2 H2O2 + 2 H2O + H(+) [RHEA:10692]
Member: PqqA peptide cyclase (EC 1.21.98.4). Genes: pqqE (BLL42_16315, A0A1J0EM78), pqqE (BK666_21835, A0A423JYJ9), pqqE (BK666_05335, A0A423KDU4)
  [PQQ precursor protein] + S-adenosyl-L-methionine = E-Y cross-linked-[PQQ precursor protein] + 5'-deoxyadenosine + L-methionine + H(+) [RHEA:56836]
Other members. Genes: pqqD (BLL42_16320, A0A1J0EMG5), pqqB (BLL42_16330, A0A1J0EN24), pqqB (BK666_21820, A0A423JYH9), BK666_21815 (A0A423JYK0), pqqD (BK666_21830, A0A423JYL6), pqqB (BK666_05345, A0A423KE07)
